IMP biosynthesis via de novo pathway in Candidatus Cryosericum septentrionale

Class: Purine metabolism. Proteins placed by automatic annotation (unreviewed entries).

Sub-pathway: IMP from 5-formamido-1-(5-phospho-D-ribosyl)imidazole-4-carboxamide
Step 1 of 1: IMP cyclohydrolase (EC 3.5.4.10); phosphoribosylaminoimidazolecarboxamide formyltransferase (EC 2.1.2.3). Genes: purH (SMC1_07010, A0A398DQI1)
  IMP + H2O = 5-formamido-1-(5-phospho-D-ribosyl)imidazole-4-carboxamide [RHEA:18445]
  (6R)-10-formyltetrahydrofolate + 5-amino-1-(5-phospho-beta-D-ribosyl)imidazole-4-carboxamide = 5-formamido-1-(5-phospho-D-ribosyl)imidazole-4-carboxamide + (6S)-5,6,7,8-tetrahydrofolate [RHEA:22192]

Sub-pathway: N(1)-(5-phospho-D-ribosyl)glycinamide from 5-phospho-alpha-D-ribose 1-diphosphate
Step 1 of 2: amidophosphoribosyltransferase (EC 2.4.2.14). Genes: purF (SMC1_06995, A0A398DLE3)
  5-phospho-beta-D-ribosylamine + L-glutamate + diphosphate = 5-phospho-alpha-D-ribose 1-diphosphate + L-glutamine + H2O [RHEA:14905]
Step 2 of 2: phosphoribosylamine--glycine ligase (EC 6.3.4.13). Genes: purD (SMC1_07015, A0A398DYS7)
  5-phospho-beta-D-ribosylamine + glycine + ATP = N(1)-(5-phospho-beta-D-ribosyl)glycinamide + ADP + phosphate + H(+) [RHEA:17453]

Sub-pathway: N(2)-formyl-N(1)-(5-phospho-D-ribosyl)glycinamide from N(1)-(5-phospho-D-ribosyl)glycinamide (10-formyl THF route)
Step 1 of 1: phosphoribosylglycinamide formyltransferase 1 (EC 2.1.2.2). Genes: purN (SMC1_07005, A0A398DLL9)
  N(1)-(5-phospho-beta-D-ribosyl)glycinamide + (6R)-10-formyltetrahydrofolate = N(2)-formyl-N(1)-(5-phospho-beta-D-ribosyl)glycinamide + (6S)-5,6,7,8-tetrahydrofolate + H(+) [RHEA:15053]

Sub-pathway: 5-amino-1-(5-phospho-D-ribosyl)imidazole from N(2)-formyl-N(1)-(5-phospho-D-ribosyl)glycinamide
Step 1 of 2: phosphoribosylformylglycinamidine synthase (EC 6.3.5.3). Genes: purL (SMC1_06990, A0A398DNE3), purS (SMC1_06980, A0A398DWF8)
  N(2)-formyl-N(1)-(5-phospho-beta-D-ribosyl)glycinamide + L-glutamine + ATP + H2O = 2-formamido-N(1)-(5-O-phospho-beta-D-ribosyl)acetamidine + L-glutamate + ADP + phosphate + H(+) [RHEA:17129]
Step 1 of 2: phosphoribosylformylglycinamidine synthase (EC 6.3.5.3); glutaminase (EC 3.5.1.2). Genes: purQ (SMC1_06985, A0A398DR26)
  N(2)-formyl-N(1)-(5-phospho-beta-D-ribosyl)glycinamide + L-glutamine + ATP + H2O = 2-formamido-N(1)-(5-O-phospho-beta-D-ribosyl)acetamidine + L-glutamate + ADP + phosphate + H(+) [RHEA:17129]
  L-glutamine + H2O = L-glutamate + NH4(+) [RHEA:15889]
Step 2 of 2: phosphoribosylformylglycinamidine cyclo-ligase (EC 6.3.3.1). Genes: purM (SMC1_07000, A0A398E1G8)
  2-formamido-N(1)-(5-O-phospho-beta-D-ribosyl)acetamidine + ATP = 5-amino-1-(5-phospho-beta-D-ribosyl)imidazole + ADP + phosphate + H(+) [RHEA:23032]

Sub-pathway: 5-amino-1-(5-phospho-D-ribosyl)imidazole-4-carboxylate from 5-amino-1-(5-phospho-D-ribosyl)imidazole (N5-CAIR route)
Step 2 of 2: 5-(carboxyamino)imidazole ribonucleotide mutase (EC 5.4.99.18). Genes: purE (SMC1_06970, A0A398DLA7)
  5-carboxyamino-1-(5-phospho-D-ribosyl)imidazole + H(+) = 5-amino-1-(5-phospho-D-ribosyl)imidazole-4-carboxylate [RHEA:13193]

Sub-pathway: 5-amino-1-(5-phospho-D-ribosyl)imidazole-4-carboxamide from 5-amino-1-(5-phospho-D-ribosyl)imidazole-4-carboxylate
Step 1 of 2: phosphoribosylaminoimidazolesuccinocarboxamide synthase (EC 6.3.2.6). Genes: purC (SMC1_06975, A0A398DX55)
  5-amino-1-(5-phospho-D-ribosyl)imidazole-4-carboxylate + L-aspartate + ATP = (2S)-2-[5-amino-1-(5-phospho-beta-D-ribosyl)imidazole-4-carboxamido]succinate + ADP + phosphate + 2 H(+) [RHEA:22628]
Step 2 of 2: adenylosuccinate lyase (EC 4.3.2.2). Genes: SMC1_07020 (A0A398DMQ8)
  N(6)-(1,2-dicarboxyethyl)-AMP = fumarate + AMP [RHEA:16853]
  (2S)-2-[5-amino-1-(5-phospho-beta-D-ribosyl)imidazole-4-carboxamido]succinate = 5-amino-1-(5-phospho-beta-D-ribosyl)imidazole-4-carboxamide + fumarate [RHEA:23920]
